A KEGG organism pathway
Organism: Acetobacter ascendens (Prokaryotes > Bacteria > Alphaproteobacteria > Acetobacter)
Projected from a reference pathway through KEGG orthologs, so not all of it need apply to this organism.

[Genes]
A4S02_11260: 5-formyltetrahydrofolate cyclo-ligase [K01934; EC 6.3.3.2]
glyA (A4S02_07820): serine hydroxymethyltransferase [K00600; EC 2.1.2.1]
A4S02_13600: methionine synthase [K00548; EC 2.1.1.13]

The pathway described above: Folate transport and metabolism - Acetobacter ascendens
KEGG pathway aasc04981
Class: Organismal Systems > Digestive system
